MapMan bin: Protein modification > methylation > protein-S-isoprenylcysteine O-carboxy-methyltransferase
Species: Ceratophyllum demersum
Database: MapMan bin assignment (PLAZA 5.0)
Identifier: 18.10.4
Parent bin: Protein modification > methylation

Genes assigned to this bin (2):
- CDE02G0493
- CDE04G3142
